A KEGG organism pathway
Organism: Halomonas chromatireducens (Prokaryotes > Bacteria > other Gammaproteobacteria > Halomonas)
Genes are placed on KEGG's reference pathway by orthology. The organism may not use every step.

[Reactions]
  UDP-N-acetyl-alpha-D-glucosamine => UDP-N-acetyl-3-(1-carboxyvinyl)-D-glucosamine. Phosphoenolpyruvate + UDP-N-acetyl-alpha-D-glucosamine <=> UDP-N-acetyl-3-(1-carboxyvinyl)-D-glucosamine + Orthophosphate (R00660, EC 2.5.1.7). Catalysed by UDP-N-acetylglucosamine 1-carboxyvinyltransferase: murA (LOKO_01180).
  UDP-N-acetyl-3-(1-carboxyvinyl)-D-glucosamine => UDP-N-acetylmuramate. UDP-N-acetylmuramate + NAD+ <=> UDP-N-acetyl-3-(1-carboxyvinyl)-D-glucosamine + NADH + H+ (R03191, EC 1.3.1.98). Catalysed by UDP-N-acetylmuramate dehydrogenase: murB (LOKO_01187).
  UDP-N-acetylmuramate => UDP-N-acetylmuramoyl-L-alanine. ATP + UDP-N-acetylmuramate + L-Alanine <=> ADP + Orthophosphate + UDP-N-acetylmuramoyl-L-alanine (R03193, EC 6.3.2.8). Catalysed by UDP-N-acetylmuramate--alanine ligase: murC (LOKO_00512).
  UDP-N-acetylmuramoyl-L-alanine => UDP-N-acetylmuramoyl-L-alanyl-D-glutamate. ATP + UDP-N-acetylmuramoyl-L-alanine + D-Glutamate <=> ADP + Orthophosphate + UDP-N-acetylmuramoyl-L-alanyl-D-glutamate (R02783, EC 6.3.2.9). Catalysed by UDP-N-acetylmuramoylalanine--D-glutamate ligase: murD (LOKO_00509).
  UDP-N-acetylmuramoyl-L-alanyl-gamma-D-glutamyl-L-lysine + D-Alanyl-D-alanine => UDPMurNAc(oyl-L-Ala-D-gamma-Glu-L-Lys-D-Ala-D-Ala). ATP + UDP-N-acetylmuramoyl-L-alanyl-gamma-D-glutamyl-L-lysine + D-Alanyl-D-alanine <=> ADP + Orthophosphate + UDPMurNAc(oyl-L-Ala-D-gamma-Glu-L-Lys-D-Ala-D-Ala) (R04573, EC 6.3.2.10). Catalysed by UDP-N-acetylmuramoyl-tripeptide--D-alanyl-D-alanine ligase: murF (LOKO_00507).
  UDPMurNAc(oyl-L-Ala-D-gamma-Glu-L-Lys-D-Ala-D-Ala) + di-trans,poly-cis-Undecaprenyl phosphate => MurAc(oyl-L-Ala-D-gamma-Glu-L-Lys-D-Ala-D-Ala)-diphospho-undecaprenol. UDPMurNAc(oyl-L-Ala-D-gamma-Glu-L-Lys-D-Ala-D-Ala) + di-trans,poly-cis-Undecaprenyl phosphate <=> UMP + MurAc(oyl-L-Ala-D-gamma-Glu-L-Lys-D-Ala-D-Ala)-diphospho-undecaprenol (R05629, EC 2.7.8.13). Catalysed by phospho-N-acetylmuramoyl-pentapeptide-transferase: mraY (LOKO_00508).
  MurAc(oyl-L-Ala-D-gamma-Glu-L-Lys-D-Ala-D-Ala)-diphospho-undecaprenol => Undecaprenyl-diphospho-N-acetylmuramoyl-(N-acetylglucosamine)-L-alanyl-gamma-D-glutamyl-L-lysyl-D-alanyl-D-alanine. MurAc(oyl-L-Ala-D-gamma-Glu-L-Lys-D-Ala-D-Ala)-diphospho-undecaprenol + UDP-N-acetyl-alpha-D-glucosamine <=> Undecaprenyl-diphospho-N-acetylmuramoyl-(N-acetylglucosamine)-L-alanyl-gamma-D-glutamyl-L-lysyl-D-alanyl-D-alanine + UDP (R05662, EC 2.4.1.227). Catalysed by UDP-N-acetylglucosamine--N-acetylmuramyl-(pentapeptide) pyrophosphoryl-undecaprenol N-acetylglucosamine transferase: murG (LOKO_00511).
  UDP-N-acetylmuramoyl-L-alanyl-D-glutamate => UDP-N-acetylmuramoyl-L-alanyl-gamma-D-glutamyl-meso-2,6-diaminopimelate. ATP + UDP-N-acetylmuramoyl-L-alanyl-D-glutamate + meso-2,6-Diaminoheptanedioate <=> ADP + Orthophosphate + UDP-N-acetylmuramoyl-L-alanyl-gamma-D-glutamyl-meso-2,6-diaminopimelate (R02788, EC 6.3.2.13). Catalysed by UDP-N-acetylmuramoyl-L-alanyl-D-glutamate--2,6-diaminopimelate ligase: murE (LOKO_00506).
  UDP-N-acetylmuramoyl-L-alanyl-gamma-D-glutamyl-meso-2,6-diaminopimelate + D-Alanyl-D-alanine => UDP-N-acetylmuramoyl-L-alanyl-D-glutamyl-6-carboxy-L-lysyl-D-alanyl-D-alanine. ATP + UDP-N-acetylmuramoyl-L-alanyl-gamma-D-glutamyl-meso-2,6-diaminopimelate + D-Alanyl-D-alanine <=> ADP + Orthophosphate + UDP-N-acetylmuramoyl-L-alanyl-D-glutamyl-6-carboxy-L-lysyl-D-alanyl-D-alanine (R04617, EC 6.3.2.10). Catalysed by UDP-N-acetylmuramoyl-tripeptide--D-alanyl-D-alanine ligase: murF.
  UDP-N-acetylmuramoyl-L-alanyl-D-glutamyl-6-carboxy-L-lysyl-D-alanyl-D-alanine + di-trans,poly-cis-Undecaprenyl phosphate => Undecaprenyl-diphospho-N-acetylmuramoyl-L-alanyl-D-glutamyl-meso-2,6-diaminopimeloyl-D-alanyl-D-alanine. UDP-N-acetylmuramoyl-L-alanyl-D-glutamyl-6-carboxy-L-lysyl-D-alanyl-D-alanine + di-trans,poly-cis-Undecaprenyl phosphate <=> UMP + Undecaprenyl-diphospho-N-acetylmuramoyl-L-alanyl-D-glutamyl-meso-2,6-diaminopimeloyl-D-alanyl-D-alanine (R05630, EC 2.7.8.13). Catalysed by phospho-N-acetylmuramoyl-pentapeptide-transferase: mraY.
  Undecaprenyl-diphospho-N-acetylmuramoyl-L-alanyl-D-glutamyl-meso-2,6-diaminopimeloyl-D-alanyl-D-alanine => Undecaprenyl-diphospho-N-acetylmuramoyl-(N-acetylglucosamine)-L-alanyl-D-glutamyl-meso-2,6-diaminopimeloyl-D-alanyl-D-alanine. Undecaprenyl-diphospho-N-acetylmuramoyl-L-alanyl-D-glutamyl-meso-2,6-diaminopimeloyl-D-alanyl-D-alanine + UDP-N-acetyl-alpha-D-glucosamine <=> Undecaprenyl-diphospho-N-acetylmuramoyl-(N-acetylglucosamine)-L-alanyl-D-glutamyl-meso-2,6-diaminopimeloyl-D-alanyl-D-alanine + UDP (R05032, EC 2.4.1.227). Catalysed by UDP-N-acetylglucosamine--N-acetylmuramyl-(pentapeptide) pyrophosphoryl-undecaprenol N-acetylglucosamine transferase: murG.
  UDP-N-acetyl-3-(1-carboxyvinyl)-D-glucosamine => UDP-N-acetylmuramate. UDP-N-acetylmuramate + NADP+ <=> UDP-N-acetyl-3-(1-carboxyvinyl)-D-glucosamine + NADPH + H+ (R03192, EC 1.3.1.98). Catalysed by UDP-N-acetylmuramate dehydrogenase: murB.
  D-Alanine <=> D-Alanyl-D-alanine. ATP + 2 D-Alanine <=> ADP + Orthophosphate + D-Alanyl-D-alanine (R01150, EC 6.3.2.4). Catalysed by D-alanine-D-alanine ligase: ddl (LOKO_00513).
  trans,trans-Farnesyl diphosphate => di-trans,poly-cis-Undecaprenyl diphosphate. trans,trans-Farnesyl diphosphate + 8 Isopentenyl diphosphate <=> di-trans,poly-cis-Undecaprenyl diphosphate + 8 Diphosphate (R06447, EC 2.5.1.31). Catalysed by undecaprenyl diphosphate synthase: ispU (LOKO_02977).
  di-trans,poly-cis-Undecaprenyl diphosphate => di-trans,poly-cis-Undecaprenyl phosphate. di-trans,poly-cis-Undecaprenyl diphosphate + H2O <=> di-trans,poly-cis-Undecaprenyl phosphate + Orthophosphate (R05627, EC 3.6.1.27). Catalysed by undecaprenyl-diphosphatase: uppP (LOKO_02300); undecaprenyl-diphosphatase: ybjG (LOKO_02296).

[Other genes on the map]
  ftsI (LOKO_00505): Peptidoglycan synthase FtsI precursor [K03587; EC 3.4.16.4]
  ftsW (LOKO_00510): Lipid II flippase FtsW [K03588; EC 2.4.99.28]
  pbpG (LOKO_02472): Penicillin-binding protein 2D [K03814; EC 2.4.99.28]
  mrcA (LOKO_02935): Penicillin-binding protein 1A [K05366; EC 2.4.99.28, 3.4.16.4]
  spoVD (LOKO_01257): Stage V sporulation protein D [K05515; EC 3.4.16.4]
  mrdB (LOKO_01258): Rod shape-determining protein RodA [K05837; EC 2.4.99.28]
  dacC_1 (LOKO_01261): D-alanyl-D-alanine carboxypeptidase DacC precursor [K07258; EC 3.4.16.4]
  dacF (LOKO_02019): D-alanyl-D-alanine carboxypeptidase DacF precursor [K07258; EC 3.4.16.4]
  dacC_2 (LOKO_02350): D-alanyl-D-alanine carboxypeptidase DacC precursor [K07259; EC 3.4.16.4, 3.4.21.-]

The pathway described above: Peptidoglycan biosynthesis - Halomonas chromatireducens
KEGG pathway hco00550
Class: Metabolism > Glycan biosynthesis and metabolism
